# KEGG_POLY(A)-SPECIFIC_RIBONUCLEASE

Organism: Populus trichocarpa
Source: PlantGSEA

poly(A)-specific ribonuclease

Genes (1):
Potri.001G368400
